Organism: Fictibacillus phosphorivorans. Proteins placed by automatic annotation (unreviewed entries).

Sub-pathway: L-histidine from 5-phospho-alpha-D-ribose 1-diphosphate
Step 1 of 9: ATP phosphoribosyltransferase (EC 2.4.2.17). Genes: hisG (ABE65_017300, A0A161IJI0), hisG (AWM68_14880, A0A163PZQ8)
  1-(5-phospho-beta-D-ribosyl)-ATP + diphosphate = 5-phospho-alpha-D-ribose 1-diphosphate + ATP [RHEA:18473]
Step 3 of 9: phosphoribosyl-AMP cyclohydrolase (EC 3.5.4.19); phosphoribosyl-ATP diphosphatase (EC 3.6.1.31). Genes: hisI (ABE65_017270, A0A160IPU8), hisI (AWM68_14910, A0A163PZU3)
  1-(5-phospho-beta-D-ribosyl)-5'-AMP + H2O = 1-(5-phospho-beta-D-ribosyl)-5-[(5-phospho-beta-D-ribosylamino)methylideneamino]imidazole-4-carboxamide [RHEA:20049]
  1-(5-phospho-beta-D-ribosyl)-ATP + H2O = 1-(5-phospho-beta-D-ribosyl)-5'-AMP + diphosphate + H(+) [RHEA:22828]
Step 4 of 9: 1-(5-phosphoribosyl)-5-[(5-phosphoribosylamino)methylideneamino]imidazole-4-carboxamide isomerase (EC 5.3.1.16). Genes: hisA (AWM68_14900, A0A161RSP3), hisA (ABE65_017280, A0A168W818)
  1-(5-phospho-beta-D-ribosyl)-5-[(5-phospho-beta-D-ribosylamino)methylideneamino]imidazole-4-carboxamide = 5-[(5-phospho-1-deoxy-D-ribulos-1-ylimino)methylamino]-1-(5-phospho-beta-D-ribosyl)imidazole-4-carboxamide [RHEA:15469]
Step 5 of 9: imidazole glycerol-phosphate synthase (EC 4.3.2.10). Genes: hisF (ABE65_017275, A0A160IQ12), hisF (AWM68_14905, A0A165N2N0)
  5-[(5-phospho-1-deoxy-D-ribulos-1-ylimino)methylamino]-1-(5-phospho-beta-D-ribosyl)imidazole-4-carboxamide + L-glutamine = D-erythro-1-(imidazol-4-yl)glycerol 3-phosphate + 5-amino-1-(5-phospho-beta-D-ribosyl)imidazole-4-carboxamide + L-glutamate + H(+) [RHEA:24793]
Step 5 of 9: imidazole glycerol-phosphate synthase (EC 4.3.2.10); glutaminase (EC 3.5.1.2). Genes: hisH (ABE65_017285, A0A160IQE2), hisH (AWM68_14895, A0A163PZT3)
  5-[(5-phospho-1-deoxy-D-ribulos-1-ylimino)methylamino]-1-(5-phospho-beta-D-ribosyl)imidazole-4-carboxamide + L-glutamine = D-erythro-1-(imidazol-4-yl)glycerol 3-phosphate + 5-amino-1-(5-phospho-beta-D-ribosyl)imidazole-4-carboxamide + L-glutamate + H(+) [RHEA:24793]
  L-glutamine + H2O = L-glutamate + NH4(+) [RHEA:15889]
Step 6 of 9: imidazoleglycerol-phosphate dehydratase (EC 4.2.1.19). Genes: hisB (ABE65_017290, A0A160IQH8), hisB (AWM68_14890, A0A165N2L6)
  D-erythro-1-(imidazol-4-yl)glycerol 3-phosphate = 3-(imidazol-4-yl)-2-oxopropyl phosphate + H2O [RHEA:11040]
Step 7 of 9: histidinol-phosphate transaminase (EC 2.6.1.9). Genes: hisC (ABE65_013060, A0A161IP52), hisC (AWM68_07665, A0A163R5X5)
  L-histidinol phosphate + 2-oxoglutarate = 3-(imidazol-4-yl)-2-oxopropyl phosphate + L-glutamate [RHEA:23744]
Step 8 of 9: histidinol-phosphatase (EC 3.1.3.15). Genes: ABE65_012695 (A0A160INE1), ABE65_013295 (A0A160IP51), ABE65_015680 (A0A161IJD9), AWM68_07900 (A0A161RRS4), AWM68_10625 (A0A163Q5M0)
  L-histidinol phosphate + H2O = L-histidinol + phosphate [RHEA:14465]
Step 9 of 9: histidinol dehydrogenase (EC 1.1.1.23). Genes: hisD (ABE65_017295, A0A160IPU0), hisD (AWM68_14885, A0A163PZS1)
  L-histidinol + 2 NAD(+) + H2O = L-histidine + 2 NADH + 3 H(+) [RHEA:20641]

Not placed at a step:
Other members. Genes: hisZ (ABE65_017305, A0A160IQL2), hisZ (AWM68_14875, A0A165N2K3)

Pathway: L-histidine biosynthesis (amino-acid biosynthesis) in Fictibacillus phosphorivorans.
